AGORA2 Corynebacterium tuberculostearicum SK141, a genome-scale metabolic model of Corynebacterium tuberculostearicum SK141: subsystems with one or two reactions

Aminobenzoate degradation
1. 4-Nitrophenyl phosphate phosphohydrolase (4NTPPH2), EC 3.1.3.1, 3.1.3.2, 3.1.3.41
   4-nitrophenyl phosphate(2-) + H2O => H+ + phosphate + 4-Hydroxynitrobenzene, p-Nitrophenol  (cytosol)
   Genes: g.2253.peg.534 or g.2253.peg.632

Fatty acid oxidation
1. Acetyl Coenzyme A Acp Transacylase (ACOATA), EC 2.3.1.38
   acyl carrier protein + Acetyl-CoA <=> Acetyl-ACP + CoA  (cytosol)
2. Malonyl Coenzyme A-Acp Transacylase (MCOATA), EC 2.3.1.85
   acyl carrier protein + Malonyl-CoA <=> CoA + Malonyl-[acyl-carrier protein]  (cytosol)
   Genes: g.2253.peg.1504

Drug metabolism
1. Glycerone Phosphate Phosphohydrolase (Fostamatinib) (ALKP_R788e)
   O2 [extracellular space] + R788 (Fostamatinib) [extracellular space] => CO2 [extracellular space] + H+ [cytosol] + phosphate [cytosol] + R406 [extracellular space]
   Genes: 553206.4.1564.peg

Oxidative phosphorylation
1. Cytochrome Cbb3 oxidase (Ubiquinol) (CCOuq), EC 1.10.3.10
   4 H+ [cytosol] + 0.5 O2 [cytosol] + Ubiquinol-8 [cytosol] => H2O [cytosol] + 4 H+ [extracellular space] + Ubiquinone-8 [cytosol]
   Genes: 553206.4.1654_7.peg or 553206.4.1655_8.peg or 553206.4.1656_5.peg or 553206.4.638_6.peg
2. Inorganic Diphosphatase (PPA), EC 3.6.1.1
   H2O + Diphosphate => H+ + 2 phosphate  (cytosol)
   Genes: g.2253.peg.1325

Nucleotide sugar metabolism
1. Glucose-1-Phosphate Thymidylyltransferase (G1PTT), EC 2.7.7.24
   dTTP + D-Glucose 1-phosphate + H+ => dTDP-glucose(2-) + Diphosphate  (cytosol)
   Genes: g.2253.peg.1156
2. DTDPglucose 4, 6-Dehydratase (TDPGDH), EC 4.2.1.46
   dTDP-glucose(2-) => dTDP-4-dehydro-6-deoxy-alpha-D-glucose(2-) + H2O  (cytosol)
   Genes: g.2253.peg.1601

Ascorbate and aldarate metabolism
1. galactarate dehydratase (GALCTD), EC 4.2.1.42
   D-Galactarate => 5-Dehydro-4-deoxy-D-glucarate + H2O  (cytosol)
   Genes: g.2253.peg.1601

tRNA Charging
1. glutamyl-tRNA reductase (GLUTRR), EC 1.2.1.70
   L-Glutamyl-tRNA(Glu) + H+ + NADPH => L-Glutamate 1-semialdehyde + NADP+ + tRNA (Glu)  (cytosol)
   Genes: g.2253.peg.1245
2. Glutamyl-tRNA synthetase (GLUTRS), EC 6.1.1.17
   ATP + L-glutamate + tRNA (Glu) => AMP + L-Glutamyl-tRNA(Glu) + Diphosphate  (cytosol)
   Genes: g.2253.peg.2073

Tetrahydrobiopterin metabolism
1. GTP Cyclohydrolase I (GTPCI), EC 3.5.4.16
   GTP + H2O => 7,8-dihydroneopterin 3-triphosphate(4-) + Formate + H+  (cytosol)
   Genes: 553206.4.2102_1.peg

Miscellaneous
1. Carboxylic Acid Dissociation (H2CO3D), EC 4.2.1.1
   CO2 + H2O <=> H+ + Bicarbonate  (cytosol)
   Genes: g.2253.peg.1230
2. Peroxidase (Multiple Substrates) (PRDX), EC 1.11.1.21, 1.11.1.6, 1.11.1.7
   Hydrogen peroxide + methanol => formaldehyde + 2 H2O  (cytosol)
   Genes: g.2253.peg.1066

Selenoamino acid metabolism
1. Cystathionine Gamma-Lyase (HMR_7137), EC 4.4.1.1
   H2O + selenomethionine <=> 2-Oxobutanoate + Methaneselenol + Ammonium  (cytosol)
   Genes: 553206.4.591.peg
2. Selenophosphate Synthase (SELNPS), EC 2.7.9.3
   ATP + H2O + Selenide => AMP + phosphate + Selenophosphate  (cytosol)
   Genes: g.2253.peg.1799

Squalene and cholesterol synthesis
1. Isopentenyl-Diphosphate D-Isomerase (IPDDI), EC 5.3.3.2
   Isopentenyl diphosphate <=> Dimethylallyl diphosphate  (cytosol)
   Genes: g.2253.peg.1677
2. Mevalonate Kinase (ATP) Cytosol (MEVK1c)
   ATP + (R)-mevalonate => (R)-5-phosphonatomevalonate(3-) + ADP + H+  (cytosol)
   Genes: g.2253.peg.278

Lipopolysaccharide biosynthesis
1. 3-deoxy-manno-octulosonate cytidylyltransferase (KDOCT2), EC 2.7.7.38
   CTP + 3-Deoxy-D-manno-2-octulosonate => CMP-3-deoxy-D-manno-octulosonate + Diphosphate  (cytosol)
   Genes: g.2253.peg.760
2. dTDP-4-dehydrorhamnose reductase, reversible (TDPDRRr), EC 1.1.1.133
   dTDP-4-dehydro-6-deoxy-L-mannose(2-) + H+ + NADPH <=> dTDP-L-rhamnose + NADP+  (cytosol)
   Genes: g.2253.peg.1027 or g.2253.peg.1027

Nitrogen metabolism
1. nitric oxide dioxygenase (NODOx), EC 1.14.12.17
   NADH + 2 Nitric oxide + 2 O2 => H+ + NAD+ + 2 Nitrate  (cytosol)
   Genes: 553206.4.1833_87.peg
2. nitric oxide dioxygenase (NODOy), EC 1.14.12.17
   NADPH + 2 Nitric oxide + 2 O2 => H+ + NADP+ + 2 Nitrate  (cytosol)
   Genes: 553206.4.1833_87.peg

Plant polysaccharide degradation
1. raffinose hydrolyzing enzyme (RAFH), EC 3.2.1.26
   H2O + Raffinose => D-Fructose + Melibiose  (cytosol)
   Genes: g.2253.peg.164

Bile acid synthesis
1. Palmitoyl Coenzyme A Hydrolase (RE1834C)
   choloyl-CoA(4-) + H2O => Cholate + CoA + H+  (cytosol)
   Genes: g.2253.peg.277

Others
1. Peptide-methionine thioredoxin-disulfide S-oxidoreductase (TRDOXOX)
   H2O + Peptide-L-methionine + Oxidized thioredoxin <=> Peptide-L-methionine (R)-S-oxide + Reduced thioredoxin  (cytosol)
   Genes: g.2253.peg.606

CoA catabolism
1. ATP:Pantothenate 4-Phosphotransferase (r0679), EC 2.7.1.33
   N-[(R)-pantothenoyl]-L-cysteinate + ATP <=> N-((R)-4-Phosphopantothenoyl)-L-cysteine + ADP + H+  (cytosol)
   Genes: g.2253.peg.1792